Organism: Populus trichocarpa
Source: MapMan bin assignment (PLAZA 5.0)

Genes assigned to this bin (2):
- LOC7472564 (pyruvate dehydrogenase E1 component subunit beta-3, chloroplastic)
- LOC7482443 (pyruvate dehydrogenase E1 component subunit beta-3, chloroplastic)

MapMan bin: Lipid metabolism > fatty acid biosynthesis > acetyl-CoA generation > plastidial pyruvate dehydrogenase complex > E1 pyruvate dehydrogenase subcomplex > subunit beta
Identifier: 5.1.2.2.1.2
Parent bin: Lipid metabolism > fatty acid biosynthesis > acetyl-CoA generation > plastidial pyruvate dehydrogenase complex > E1 pyruvate dehydrogenase subcomplex
